GMP biosynthesis in Hartmannibacter diazotrophicus

Class: Purine metabolism. Proteins placed by automatic annotation (unreviewed entries).

Sub-pathway: GMP from XMP (L-Gln route)
Step 1 of 1: GMP synthase (glutamine-hydrolyzing) (EC 6.3.5.2). Genes: guaA (HDIA_1628, A0A2C9D4R9)
  XMP + L-glutamine + ATP + H2O = GMP + L-glutamate + AMP + diphosphate + 2 H(+) [RHEA:11680]
